Organism: Deefgea piscis. Proteins placed by automatic annotation (unreviewed entries).

Sub-pathway: dUMP from dCTP (dUTP route)
Step 1 of 2: dCTP deaminase (EC 3.5.4.13). Genes: dcd (HQN60_12085, A0A6M8SQ60)
  dCTP + H2O + H(+) = dUTP + NH4(+) [RHEA:22680]
Step 2 of 2: dUTP diphosphatase (EC 3.6.1.23). Genes: dut (HQN60_14175, A0A6M8SR15)
  dUTP + H2O = dUMP + diphosphate + H(+) [RHEA:10248]

Pathway: dUMP biosynthesis (pyrimidine metabolism) in Deefgea piscis.
